One subsystem of AGORA2 Anaerostipes hadrus ERR2221199, a genome-scale metabolic model of Anaerostipes hadrus ERR2221199, version 2.01: 10 reactions and 13 genes.

- D-Erythrose 4-phosphate + H2O + Phosphoenolpyruvate → 2-Dehydro-3-deoxy-D-arabino-heptonate 7-phosphate + phosphate in the cytosol. 3-deoxy-D-arabino-heptulosonate 7-phosphate synthetase (EC 4.1.2.15), encoded by ERR2221199.contigs.RAST.CDS.919 and ERR2221199.contigs.RAST.CDS.1888 and unknown gene.
- 2-Dehydro-3-deoxy-D-arabino-heptonate 7-phosphate → 3-Dehydroquinate + phosphate in the cytosol. 3-dehydroquinate synthase (EC 4.2.3.4), encoded by ERR2221199.contigs.RAST.CDS.2312.
- 3-Dehydroquinate → 3-Dehydroshikimate + H2O in the cytosol. 3-dehydroquinate dehydratase, irreversible (EC 4.2.1.10), encoded by ERR2221199.contigs.RAST.CDS.1273.
- 3-Dehydroshikimate + H+ + NADPH ⇌ NADP+ + Shikimate in the cytosol. shikimate dehydrogenase (EC 1.1.1.25), encoded by ERR2221199.contigs.RAST.CDS.2440 or ERR2221199.contigs.RAST.CDS.1275.
- ATP + Shikimate → ADP + H+ + Shikimate 5-phosphate in the cytosol. shikimate kinase (EC 2.7.1.71), encoded by ERR2221199.contigs.RAST.CDS.2187 or ERR2221199.contigs.RAST.CDS.1266.
- Phosphoenolpyruvate + Shikimate 5-phosphate ⇌ 5-O-(1-Carboxyvinyl)-3-phosphoshikimate + phosphate in the cytosol. 3-phosphoshikimate 1-carboxyvinyltransferase (EC 2.5.1.19), encoded by ERR2221199.contigs.RAST.CDS.2234.
- 5-O-(1-Carboxyvinyl)-3-phosphoshikimate → chorismate + phosphate in the cytosol. chorismate synthase (EC 4.2.3.5), encoded by ERR2221199.contigs.RAST.CDS.492.
- L-Arogenate + Oxaloacetate ⇌ L-aspartate + Prephenate in the cytosol. L-arogenate:2-oxoglutarate aminotransferase (EC 2.6.1.57), encoded by ERR2221199.contigs.RAST.CDS.896.
- H+ + Prephenate → CO2 + H2O + keto-phenylpyruvate in the cytosol. prephenate dehydratase (EC 4.2.1.51), encoded by ERR2221199.contigs.RAST.CDS.1680.
- 2-Oxoglutarate + L-phenylalanine ⇌ L-glutamate + keto-phenylpyruvate in the cytosol. Phenylalanine Transaminase (EC 2.6.1.1, 2.6.1.42, 2.6.1.5, 2.6.1.57, 2.6.1.58, 2.6.1.9), encoded by ERR2221199.contigs.RAST.CDS.896 or (unknown gene and ERR2221199.contigs.RAST.CDS.897).

Subsystem: Phenylalanine metabolism